XMP biosynthesis via de novo pathway in Mariprofundus micogutta

Class: Purine metabolism. Proteins placed by automatic annotation (unreviewed entries).

Sub-pathway: XMP from IMP
Step 1 of 1: IMP dehydrogenase (EC 1.1.1.205). Genes: guaB (MMIC_P0662, A0A1L8CLB4)
  IMP + NAD(+) + H2O = XMP + NADH + H(+) [RHEA:11708]
